A KEGG organism pathway
Organism: Corynebacterium auriscanis (Prokaryotes > Bacteria > Actinomycetota > Corynebacterium)
Derived from the reference map by orthology, which does not show that the pathway is active here.
Only part of this genome's gene assignments is listed here.

Reaction sequence 1
(1) Acetyl-CoA <=> Acetyl phosphate. Acetyl-CoA + Orthophosphate <=> CoA + Acetyl phosphate (R00230, EC 2.3.1.8). Catalysed by phosphate acetyltransferase: pta (CAURIC_01750).
(2) Acetyl phosphate <=> Acetate. ATP + Acetate <=> ADP + Acetyl phosphate (R00315, EC 2.7.2.1). Catalysed by acetate kinase: ackA (CAURIC_01755).

Further reactions
* 2-Oxoglutarate + Taurine => L-Glutamate + Sulfoacetaldehyde. Taurine + 2-Oxoglutarate <=> Sulfoacetaldehyde + L-Glutamate (R01684, EC 2.6.1.55). Catalysed by taurine---2-oxoglutarate transaminase: tpa (CAURIC_03470).
* Taurine => 5-L-Glutamyl-taurine. (5-L-Glutamyl)-peptide + Taurine <=> Peptide + 5-L-Glutamyl-taurine (R01687, EC 2.3.2.2). Catalysed by gamma-glutamyltranspeptidase / glutathione hydrolase: ggt (CAURIC_10755).

The pathway described above: Taurine and hypotaurine metabolism - Corynebacterium auriscanis
KEGG pathway caus00430
Class: Metabolism > Metabolism of other amino acids

Modules complete in this genome
* Phosphate acetyltransferase-acetate kinase pathway, acetyl-CoA => acetate (M00579)
